IMP biosynthesis via salvage pathway in Gordonia insulae

Class: Purine metabolism. Proteins placed by automatic annotation (unreviewed entries).

Sub-pathway: IMP from hypoxanthine
Step 1 of 1: hypoxanthine phosphoribosyltransferase (EC 2.4.2.8). Genes: hpt (D7316_04469, A0A3G8JRY4)
  IMP + diphosphate = hypoxanthine + 5-phospho-alpha-D-ribose 1-diphosphate [RHEA:17973]
  GMP + diphosphate = guanine + 5-phospho-alpha-D-ribose 1-diphosphate [RHEA:25424]
